One subsystem of Gut microbiome atlas model msp_0148c, a genome-scale metabolic model of Veillonella infantium (metagenomic species pangenome msp_0148c): 14 reactions.
The model file names no subsystems; reactions are grouped by the subsystem or pathway that their identifiers have in BiGG, VMH, KEGG or MetaCyc, so a group may be only a fragment of its pathway.

- 2-Oxoglutarate + L-2-Aminoadipate ⇌ L-Glutamate + 2-Oxoadipate in the cytosol. L-2-Aminoadipate:2-oxoglutarate aminotransferase (EC 2.6.1.39), no gene assigned.
- 2-Oxoglutarate + N-acetyl-LL-2,6-diaminopimelate ⇌ L-Glutamate + L-2-Acetamido-6-oxopimelate in the cytosol. Acetyl-L,L-diaminopimelate aminotransferase (EC 2.6.1.-), no gene assigned.
- 2-Oxoglutarate + N-Succinyl-L-2,6-diaminopimelate ⇌ L-Glutamate + N-Succinyl-L-2-amino-6-oxopimelate in the cytosol. N-Succinyl-L-2,6-diaminoheptanedioate:2-ocoglytarate (EC 2.6.1.17), no gene assigned.
- H2O + Acetyl-CoA + tetrahydrodipicolinate ⇌ CoA + L-2-Acetamido-6-oxopimelate in the cytosol. Acetyl-CoA:L-2,3,4,5-tetrahydrodipicolinate N2-acetyltransferase (EC 2.3.1.89), no gene assigned.
- H2O + N-acetyl-LL-2,6-diaminopimelate → Acetate + LL-2,6-Diaminopimelate in the cytosol. N6-Acetyl-LL-2,6-diaminoheptanedioate amidohydrolase (EC 3.5.1.47), no gene assigned.
- H2O + N-Succinyl-L-2,6-diaminopimelate ⇌ Succinate + LL-2,6-Diaminopimelate in the cytosol. N-Succinyl-LL-2,6-diaminoheptanedioate amidohydrolase (EC 3.5.1.18), no gene assigned.
- LL-2,6-Diaminopimelate ⇌ meso-2,6-Diaminopimelate in the cytosol. LL-2,6-Diaminoheptanedioate 2-epimerase (EC 5.1.1.7), no gene assigned.
- H+ + meso-2,6-Diaminopimelate → CO2 + L-Lysine in the cytosol. meso-2,6-Diaminoheptanedioate carboxy-lyase (EC 4.1.1.20), no gene assigned.
- H2O + NADP + meso-2,6-Diaminopimelate ⇌ NADPH + NH3 + H+ + L-2-Amino-6-oxopimelate in the cytosol. meso-2,6-diaminoheptanedioate:NADP+ oxidoreductase (deaminating) (EC 1.4.1.16), no gene assigned.
- ATP + meso-2,6-Diaminopimelate + UDP-N-acetylmuramoyl-L-alanyl-D-glutamate → ADP + Phosphate + H+ + UDP-N-acetylmuramoyl-L-alanyl-D-gamma-glutamyl-meso-2-6-diaminopimelate in the cytosol. UDP-N-acetylmuramoyl-L-alanyl-D-glutamate:meso-2,6- (EC 6.3.2.13), no gene assigned.
- ATP + Ala-Ala + UDP-N-acetylmuramoyl-L-alanyl-D-gamma-glutamyl-meso-2-6-diaminopimelate → ADP + Phosphate + H+ + UDP-N-acetylmuramoyl-L-alanyl-D-glutamyl-6-carboxy-L-lysyl-D-alanyl- D-alanine in the cytosol. UDP-N-acetylmuramoyl-L-alanyl-D-glutamyl-meso-2,6- (EC 6.3.2.10, 6.3.2.15), no gene assigned.
- 2-Oxoglutarate + LL-2,6-Diaminopimelate → H2O + L-Glutamate + H+ + tetrahydrodipicolinate in the cytosol. LL-2,6-diaminoheptanedioate:2-oxoglutarate aminotransferase (EC 2.6.1.83), no gene assigned.
- NAD + tetrahydrodipicolinate ⇌ NADH + H+ + Dihydrodipicolinate in the cytosol. 2,3,4,5-Tetrahydrodipicolinate:NAD+ oxidoreductase (EC 1.3.1.26), no gene assigned.
- NADP + tetrahydrodipicolinate ⇌ NADPH + H+ + Dihydrodipicolinate in the cytosol. 2,3,4,5-Tetrahydrodipicolinate:NADP+ oxidoreductase (EC 1.3.1.26), no gene assigned.

Subsystem: Lysine biosynthesis